Pathway: beta-Alanine metabolism - Gemmatimonas phototrophica
KEGG pathway gph00410
Organism: Gemmatimonas phototrophica (Prokaryotes > Bacteria > Gemmatimonadota > Gemmatimonas)
Genes are placed on KEGG's reference pathway by orthology. The organism may not use every step.
Only part of this genome's gene assignments is listed here.
Class: Metabolism > Metabolism of other amino acids

[Reactions]
* Propenoyl-CoA <=> 3-Hydroxypropionyl-CoA. 3-Hydroxypropionyl-CoA <=> Propenoyl-CoA + H2O (R03045, EC 4.2.1.17). Catalysed by 3-hydroxyacyl-CoA dehydrogenase / enoyl-CoA hydratase / 3-hydroxybutyryl-CoA epimerase: fadJ (GEMMAAP_14995).
* 3-Ureidopropionate <=> beta-Alanine. 3-Ureidopropionate + H2O <=> beta-Alanine + CO2 + Ammonia (R00905, EC 3.5.1.6). Catalysed by beta-ureidopropionase / N-carbamoyl-L-amino-acid hydrolase: GEMMAAP_16325.
* 3-Aminopropanal => beta-Alanine. 3-Aminopropanal + NAD+ + H2O <=> beta-Alanine + NADH + H+ (R00904, EC 1.2.1.3). Catalysed by aldehyde dehydrogenase (NAD+): GEMMAAP_10675.
* 4-Aminobutyraldehyde => 4-Aminobutanoate. 4-Aminobutyraldehyde + NAD+ + H2O <=> 4-Aminobutanoate + NADH + H+ (R02549, EC 1.2.1.3). Catalysed by aldehyde dehydrogenase (NAD+): GEMMAAP_10675.
